Sucrose biosynthesis in Nicotiana attenuata

Class: Glycan biosynthesis. Proteins placed by automatic annotation (unreviewed entries).

Sub-pathway: sucrose from D-fructose 6-phosphate and UDP-alpha-D-glucose
Step 1 of 2: sucrose-phosphate synthase (EC 2.4.1.14). Genes: SPS (A4A49_27050, A0A1J6I8F8), SPS1_0 (A4A49_28211, A0A1J6KX68), SPS4 (A4A49_06632, A0A314KZY8), SPS3_1 (A4A49_21698, A0A314L562)
  beta-D-fructose 6-phosphate + UDP-alpha-D-glucose = sucrose 6(F)-phosphate + UDP + H(+) [RHEA:22172]
Step 2 of 2: sucrose-phosphate phosphatase (EC 3.1.3.24). Genes: SPP1 (A4A49_23515, A0A1J6KAQ5), SPP2 (A4A49_19735, A0A314L6X4)
  sucrose 6(F)-phosphate + H2O = sucrose + phosphate [RHEA:19289]
